Organism: Ceratophyllum demersum
Source: MapMan bin assignment (PLAZA 5.0)

Genes assigned to this bin (1):
- CDE06G1407

MapMan bin: Multi-process regulation > G-protein-dependent signalling > heterotrimeric G-protein complex > canonical component alpha (GPA)
Identifier: 27.9.2.1
Parent bin: Multi-process regulation > G-protein-dependent signalling > heterotrimeric G-protein complex
